Protein lipoylation via endogenous pathway in Tsukamurella spumae

Class: Protein modification. Proteins placed by automatic annotation (unreviewed entries).

Sub-pathway: protein N(6)-(lipoyl)lysine from octanoyl-[acyl-carrier-protein]
Step 1 of 2: lipoyl(octanoyl) transferase (EC 2.3.1.181). Genes: lipB (HF999_18340, A0A846X4L7)
  octanoyl-[ACP] + L-lysyl-[protein] = N(6)-octanoyl-L-lysyl-[protein] + holo-[ACP] + H(+) [RHEA:17665]
Step 2 of 2: lipoyl synthase (EC 2.8.1.8). Genes: lipA (HF999_18360, A0A846X4A4)
  [[Fe-S] cluster scaffold protein carrying a second [4Fe-4S](2+) cluster] + N(6)-octanoyl-L-lysyl-[protein] + 2 oxidized [2Fe-2S]-[ferredoxin] + 2 S-adenosyl-L-methionine + 4 H(+) = [[Fe-S] cluster scaffold protein] + N(6)-[(R)-dihydrolipoyl]-L-lysyl-[protein] + 4 Fe(3+) + 2 hydrogen sulfide + 2 5'-deoxyadenosine + 2 L-methionine + 2 reduced [2Fe-2S]-[ferredoxin] [RHEA:16585]
